# Amino acid metabolism > biosynthesis > glutamate family > histidine > histidinol-phosphate phosphatase

Organism: Cyanidioschyzon merolae
Source: MapMan bin assignment (Mercator4 X4, Ensembl Plants 39)

Genes assigned to this bin (1):
- CYME_CMH095C (similar to inositol monophosphatase)

Identifier: 4.1.1.2.8
Parent bin: Amino acid metabolism > biosynthesis > glutamate family > histidine
